EMBL GEMs Pseudomonas kuykendallii NRRL B 59562: Reactions with no subsystem
Organism: Pseudomonas kuykendallii NRRL B 59562
17 reactions and 12 genes.

reaction | equation | compartment | EC | gene rule | PMID
ALCD2yi: Alcohol dehydrogenase (ethanol, NADP) | Acetaldehyde + H+ + NADPH => Ethanol + NADP+ | cytosol | 1.1.1.71 | WP_090231792.1 | -
ALCD3: Alcohol dehydrogenase (propanol) | NAD+ + 1-Propanol <=> H+ + NADH + Propanal | cytosol | 1.1.1.202 | WP_090225104.1 or WP_090231795.1 | -
ASR2: Arsenate reductase (thioredoxin) | Arsenate + Reduced thioredoxin => Arsenite + H2O + Oxidized thioredoxin | cytosol | 1.20.4.4 | WP_090228484.1 | -
CYSS2 | O-Acetyl-L-serine + Thiosulfate => Acetate + S-Sulfo-L-cysteine | cytosol | 2.5.1.47 | WP_090228143.1 | -
SCYSSL_1: SCYSSL | 2 Reduced glutathione + S-Sulfo-L-cysteine <=> L-Cysteine + Oxidized glutathione + H+ + Sulfite | cytosol | - | - | -
CYSLY3: Cysteine lyase (nadph) | L-Cysteine + H+ + NADPH => L-Alanine + Hydrogen sulfide + NADP+ | cytosol | - | WP_090231252.1 | -
Growth: Biomass reaction | 0.000215957 10-Formyltetrahydrofolate + 0.497466 L-Alanine + 0.000215957 S-Adenosyl-L-methionine + 0.286451 L-Arginine + 0.233442 L-Asparagine + 0.233442 L-Aspartate + 52.4155 ATP + 0.00504062 Calcium + 0.00504062 Chloride + 0.000557809 CoA + 9.68419e-05 Co2+ + 0.129292 CTP + 0.000686609 Cu2+ + 0.0886878 L-Cysteine + 0.0253397 DATP + 0.0261638 DCTP + 0.0261638 DGTP + 0.0253397 DTTP + 0.000215957 FAD + 0.00650293 Fe2+ + 0.00756142 Fe3+ + 0.254849 L-Glutamine + 0.254849 L-Glutamate + 0.59329 Glycine + 0.208303 GTP + 47.0666 H2O + 0.0917461 L-Histidine + 0.281354 L-Isoleucine + 0.189029 Potassium + 0.436303 L-Leucine + 0.332324 L-Lysine + 0.148832 L-Methionine + 0.00840103 Magnesium + 0.000215957 5,10-Methylenetetrahydrofolate + 0.000669178 Mn2+ + 9.68419e-05 Menaquinol 8 + 0.00177318 NAD+ + 0.000432883 NADP+ + 0.179414 L-Phenylalanine + 0.214074 L-Proline + 0.000215957 Pyridoxal 5'-phosphate + 0.000215957 Riboflavin + 0.208977 L-Serine + 0.004201 Sulfate + 0.000215957 5,6,7,8-Tetrahydrofolate + 0.000215957 Thiamine diphosphate + 0.245675 L-Threonine + 0.0550478 L-Tryptophan + 0.133541 L-Tyrosine + 0.0968419 Undecaprenyl-diphospho-N-acetylmuramoyl-(N-acetylglucosamine)-L-ala-D-glu-meso-2,6-diaminopimeloyl-D-ala-D-ala + 0.139553 UTP + 0.409798 L-Valine + 0.000330231 Zinc => 52.2462 ADP + 52.2462 H+ + 52.242 Phosphate + 0.749462 Diphosphate | cytosol | - | - | -
ECOAH5_2: 3 hydroxyacyl CoA dehydratase  3 hydroxydodecanoyl CoA | (S)-3-Hydroxydodecanoyl-CoA <=> H2O + Trans Dodec 2 enoyl CoA | cytosol | - | WP_090229881.1 | -
GRXR: Glutaredoxin reductase | Glutaredoxin (oxidized) + 2 Reduced glutathione => Glutaredoxin (reduced) + Oxidized glutathione | cytosol | 1.8.4.2 | WP_090225568.1 or WP_090229736.1 | -
KAT2: 3-ketoacyl-CoA thiolase | 3-Oxohexanoyl-CoA + CoA => Acetyl-CoA + Butanoyl-CoA | cytosol | 2.3.1.9 | WP_090225363.1 or WP_090231293.1 | -
HMGCOASi: Hydroxymethylglutaryl CoA synthase (ir) | Acetoacetyl-CoA + Acetyl-CoA + H2O => CoA + H+ + Hydroxymethylglutaryl CoA | cytosol | 2.3.3.10 | - | -
KAT3: 3-ketoacyl-CoA thiolase | 3-Oxooctanoyl-CoA + CoA => Acetyl-CoA + Hexanoyl-CoA (n-C6:0CoA) | cytosol | 2.3.1.9 | WP_090225363.1 or WP_090231293.1 | -
KAT4: 3-ketoacyl-CoA thiolase | 3-Oxodecanoyl-CoA + CoA => Acetyl-CoA + Octanoyl-CoA (n-C8:0CoA) | cytosol | 2.3.1.9 | WP_090225363.1 or WP_090231293.1 | -
KAT5: 3-ketoacyl-CoA thiolase | 3-Oxododecanoyl-CoA + CoA => Acetyl-CoA + Decanoyl-CoA (n-C10:0CoA) | cytosol | 2.3.1.9 | WP_090225363.1 or WP_090231293.1 | -
KAT6: 3-ketoacyl-CoA thiolase | 3-Oxotetradecanoyl-CoA + CoA => Acetyl-CoA + Dodecanoyl-CoA (n-C12:0CoA) | cytosol | 2.3.1.9 | WP_090225363.1 or WP_090231293.1 | -
KAT7: 3-ketoacyl-CoA thiolase | 3-Oxohexadecanoyl-CoA + CoA => Acetyl-CoA + Tetradecanoyl-CoA (n-C14:0CoA) | cytosol | 2.3.1.9 | WP_090225363.1 or WP_090231293.1 | -
PGM_1: Phosphoglycerate mutase | 3-Phospho-D-glycerate <=> D-Glycerate 2-phosphate | cytosol | 5.4.2.12 | WP_090227684.1 | -

Genes: WP_090231792.1, WP_090225104.1, WP_090231795.1, WP_090228484.1, WP_090231252.1, WP_090228143.1, WP_090229881.1, WP_090225568.1, WP_090229736.1, WP_090225363.1, WP_090231293.1, WP_090227684.1